1-deoxy-D-xylulose 5-phosphate biosynthesis in Fimbriiglobus ruber

Class: Metabolic intermediate biosynthesis. Proteins placed by automatic annotation (unreviewed entries).

Sub-pathway: 1-deoxy-D-xylulose 5-phosphate from D-glyceraldehyde 3-phosphate and pyruvate
Step 1 of 1: 1-deoxy-D-xylulose-5-phosphate synthase (EC 2.2.1.7). Genes: dxs (FRUB_03344, A0A225E4Y5)
  D-glyceraldehyde 3-phosphate + pyruvate + H(+) = 1-deoxy-D-xylulose 5-phosphate + CO2 [RHEA:12605]
